Organism: SAR86 cluster bacterium SAR86E. Proteins placed by automatic annotation (unreviewed entries).

Sub-pathway: 7,8-dihydroneopterin triphosphate from GTP
Step 1 of 1: GTP cyclohydrolase I (EC 3.5.4.16). Genes: folE_2 (B273_0366, K6H3V4)
  GTP + H2O = 7,8-dihydroneopterin 3'-triphosphate + formate + H(+) [RHEA:17473]

Pathway: 7,8-dihydroneopterin triphosphate biosynthesis (cofactor biosynthesis) in SAR86 cluster bacterium SAR86E.
